Protein lipoylation via exogenous pathway in [Clostridium] clostridioforme 90A6

Class: Protein modification. Proteins placed by automatic annotation (unreviewed entries).

Sub-pathway: protein N(6)-(lipoyl)lysine from lipoate
Step 1 of 2: lipoate--protein ligase (EC 6.3.1.20). Genes: HMPREF1083_02564 (R0BHP7)
  L-lysyl-[lipoyl-carrier protein] + (R)-lipoate + ATP = N(6)-[(R)-lipoyl]-L-lysyl-[lipoyl-carrier protein] + AMP + diphosphate + H(+) [RHEA:49288]
